Organism: Allium sativum
Source: MapMan bin assignment (PLAZA 5.0)

Genes assigned to this bin (1):
- Asa2G04375

MapMan bin: RNA biosynthesis > RNA polymerase II-dependent transcription > transcription co-activation > SAGA complex > DUB histone deubiquitinating module > component SGF11
Identifier: 15.3.4.3.2.1
Parent bin: RNA biosynthesis > RNA polymerase II-dependent transcription > transcription co-activation > SAGA complex > DUB histone deubiquitinating module
